One subsystem of Pgriseofulvum (Penicillium-GEMs), a genome-scale metabolic model of Penicillium griseofulvum: 8 reactions and 5 genes.
The model file names no subsystems; reactions are grouped by the subsystem or pathway that their identifiers have in BiGG, VMH, KEGG or MetaCyc, so a group may be only a fragment of its pathway.

reaction | equation | compartment | EC | gene rule | PMID
no name ENZRXN-13736 | glycerone phosphate + D-erythrose 4-phosphate <=> D-sedoheptulose-1,7-bisphosphate | CCO-CYTOSOL | - | KXG46927.1 | -
no name ENZRXN-19349 | H+ + 1,3-bisphospho-D-glycerate + NADPH => NADP+ + phosphate + D-glyceraldehyde 3-phosphate | CCO-CYTOSOL | - | KXG51465.1 | -
no name ENZRXN-167 | D-xylulose 5-phosphate + D-erythrose 4-phosphate <=> D-glyceraldehyde 3-phosphate + beta-D-fructofuranose 6-phosphate | CCO-CYTOSOL | - | KXG49149.1 | -
no name ENZRXN-168 | D-glyceraldehyde 3-phosphate + D-sedoheptulose 7-phosphate <=> D-xylulose 5-phosphate + D-ribose 5-phosphate | CCO-CYTOSOL | - | KXG49149.1 | -
no name ENZRXN-185 | D-ribose 5-phosphate <=> D-ribulose 5-phosphate | CCO-CYTOSOL | - | KXG52820.1 | -
no name RIBULP3EPIM-ENZRXN | D-ribulose 5-phosphate <=> D-xylulose 5-phosphate | CCO-CYTOSOL | - | KXG51965.1 | -
no name ENZRXN-13719 | D-ribulose 5-phosphate + ATP => H+ + ADP + D-ribulose-1,5-bisphosphate | CCO-CYTOSOL | - | - | -
no name ENZRXN-122 | D-ribulose-1,5-bisphosphate + H2O + CO2 => 2 3-phospho-D-glycerate + 2 H+ | CCO-CYTOSOL | - | - | -

Subsystem: Calvin-Benson-Bassham cycle